Organism: Saccharopolyspora shandongensis. Proteins placed by automatic annotation (unreviewed entries).

Other members. Genes: SAMN05216215_101264 (A0A1H3CKM2)

Pathway: protein glycosylation (protein modification) in Saccharopolyspora shandongensis.
